Corynebacterium tuberculostearicum FDAARGOS_1198

Carbohydrate-active enzymes of this genome, by CAZy family (locus or protein name [GenBank protein]).
Taxonomy ID: 38304
Lineage: cellular organisms; Bacteria; Bacillati; Actinomycetota; Actinomycetes; Mycobacteriales; Corynebacteriaceae; Corynebacterium
Glycoside Hydrolases (GH) in 14 proteins; GlycosylTransferases (GT) in 30 proteins; Carbohydrate Esterases (CE) in 5 proteins; Carbohydrate-Binding Modules (CBM) in 2 proteins

GH3
  I6J28_03500 [QRQ67786.1]
GH13
  I6J28_11450 [QRQ67141.1]
  I6J28_09185 [QRQ66738.1]
GH25
  I6J28_09145 [QRQ66730.1]
GH32
  I6J28_00780 [QRQ67301.1]
  I6J28_09650 [QRQ66823.1]
GH76
  I6J28_03740 [QRQ67829.1]
GH77
  I6J28_05350 (MalQ) [QRQ68120.1]
GHnc
  I6J28_10665 [QRQ67012.1]
  I6J28_06880 (fragment) [QRQ66332.1]
  I6J28_10585 [QRQ66996.1]
  I6J28_10055 [QRQ66899.1]
GT2
  I6J28_03365 [QRQ67761.1]
  I6J28_08280 [QRQ66578.1]
  I6J28_11130 [QRQ67085.1]
  I6J28_02185 [QRQ67545.1]
GT4
  I6J28_09645 (GlgA) [QRQ66822.1]
  I6J28_10240 [QRQ66933.1]
  I6J28_01070 [QRQ68222.1]
  I6J28_07535 [QRQ66443.1]
  I6J28_05550 [QRQ68155.1]
  I6J28_03465 [QRQ67780.1]
  I6J28_01310 (MshA) [QRQ67401.1]
  I6J28_05565 [QRQ68158.1]
  I6J28_06080 [QRQ66184.1]
  I6J28_05545 [QRQ68154.1]
GT4+GT4
  I6J28_05610 [QRQ68165.1]
GT20
  I6J28_04235 [QRQ67925.1]
GT28
  I6J28_06195 (MurG) [QRQ66204.1]
GT35
  I6J28_06505 [QRQ66260.1]
GT39
  I6J28_10340 [QRQ66952.1]
GT51
  I6J28_01865 [QRQ67495.1]
  I6J28_03060 [QRQ67706.1]
GT53
  I6J28_02230 [QRQ67554.1]
GT81
  I6J28_09670 [QRQ66827.1]
GT85
  I6J28_02225 [QRQ67553.1]
GT87
  I6J28_09005 [QRQ66704.1]
  I6J28_03910 [QRQ67860.1]
  I6J28_06100 (fragment) [QRQ66188.1]
GT89
  I6J28_03380 [QRQ67764.1]
GT119
  I6J28_06190 [QRQ66203.1]
  I6J28_02580 [QRQ67617.1]
CE1
  I6J28_03400 [QRQ67767.1]
  I6J28_03385 [QRQ67765.1]
CE4
  I6J28_02670 [QRQ67633.1]
CE14
  I6J28_09745 [QRQ66841.1]
  I6J28_09980 (McA) [QRQ66886.1]
CBM48+GH13
  I6J28_06390 (GlgX) [QRQ66241.1]
  I6J28_09190 (GlgB) [QRQ66739.1]